# Multi-process regulation > phosphatidylinositol and inositol phosphate system > degradation > myo-inositol-1-phosphate phosphatase

Organism: Marchantia polymorpha
Source: MapMan bin assignment (MapMan store resource 538)

Genes assigned to this bin (1):
- mapoly0002s0010

Identifier: 27.6.2.1
Parent bin: Multi-process regulation > phosphatidylinositol and inositol phosphate system > degradation
